One subsystem of EMBL GEMs Oceanobacillus rekensis PT 11, a genome-scale metabolic model of Oceanobacillus rekensis PT 11: 8 reactions and 9 genes.
The model file names no subsystems; reactions are grouped by the subsystem or pathway that their identifiers have in BiGG, VMH, KEGG or MetaCyc, so a group may be only a fragment of its pathway.

reaction | equation | compartment | EC | gene rule | PMID
Alanine racemase | L-Alanine <=> D-Alanine | cytosol | 5.1.1.1 | WP_087973803.1 or WP_087974270.1 | -
L-alanine transaminase | 2-Oxoglutarate + L-Alanine <=> L-Glutamate + Pyruvate | cytosol | 2.6.1.2 | WP_087972064.1 | -
Aspartate transaminase | 2-Oxoglutarate + L-Aspartate <=> L-Glutamate + Oxaloacetate | cytosol | 2.6.1.1 | WP_087971505.1 or WP_087972687.1 | -
E L-alanine-alpha-keto acid aminotransferase | L-Alanine + Oxaloacetate <=> L-Aspartate + Pyruvate | cytosol | 2.6.1.12 | WP_087974607.1 | -
Asparagine synthase (glutamine-hydrolysing) | L-Aspartate + ATP + L-Glutamine + H2O => AMP + L-Asparagine + L-Glutamate + H+ + Diphosphate | cytosol | 6.3.5.4 | WP_087972683.1 | -
L-asparaginase | L-Asparagine + H2O => L-Aspartate + Ammonium | cytosol | 3.5.1.38 | WP_087971554.1 | -
L-aspartase | L-Aspartate => Fumarate + Ammonium | cytosol | 4.3.1.1 | WP_087971971.1 | -
L-asparaginase | L-Asparagine + H2O => L-Aspartate + Ammonium | periplasm | 3.5.1.38 | - | -

Genes: WP_087973803.1, WP_087974270.1, WP_087972064.1, WP_087971554.1, WP_087972683.1, WP_087971971.1, WP_087971505.1, WP_087972687.1, WP_087974607.1

Subsystem: Alanine and Aspartate Metabolism